Photobacterium_phosphoreum_S17_bc13__testmultiplegenomes.RAST.fbamodel (TheMEMOLab/SalmonMicrobialGenomeAtlas_SMGA): Reactions with no subsystem (part 3 of 4)
Organism: Photobacterium phosphoreum
324 reactions and 263 genes.

161. Phosphatidylglycerol synthase (n-C16:1), EC 2.7.8.5
   Glycerol-3-phosphate + CDP-1,2-dihexadec-9-enoylglycerol ⇌ CMP + Phosphatidylglycerophosphate dihexadec-9-enoyl  (cytosol_0)
   Genes: Photobacterium_phosphoreum_S17_bc13__testmultiplegenomes.RAST.CDS.871

162. phosphatidylglycerol phosphate phosphatase (n-C16:1), EC 3.1.3.27
   H2O + Phosphatidylglycerophosphate dihexadec-9-enoyl → Phosphate + H+ + Phosphatidylglycerol dihexadec-9-enoyl  (cytosol_0)
   Genes: Photobacterium_phosphoreum_S17_bc13__testmultiplegenomes.RAST.CDS.2699 or Photobacterium_phosphoreum_S17_bc13__testmultiplegenomes.RAST.CDS.445

163. Lysophospholipase L1 (2-acylglycerophosphoglycerol, n-C16:1) (periplasm), EC 3.1.1.5
   H2O + 1-Acyl-sn-glycero-3-phosphoglycerol hexadec-9-enoyl ⇌ H+ + Glycerophosphoglycerol + hexadecenoate  (cytosol_0)
   Genes: Photobacterium_phosphoreum_S17_bc13__testmultiplegenomes.RAST.CDS.4296 or Photobacterium_phosphoreum_S17_bc13__testmultiplegenomes.RAST.CDS.4295 or Photobacterium_phosphoreum_S17_bc13__testmultiplegenomes.RAST.CDS.1945

164. Glycerophosphodiester phosphodiesterase (Glycerophosphoglycerol), EC 3.1.4.46
   H2O + Glycerophosphoglycerol → H+ + Glycerol-3-phosphate + Glycerol  (cytosol_0)
   Genes: Photobacterium_phosphoreum_S17_bc13__testmultiplegenomes.RAST.CDS.3618

165. Lysophospholipase L2 (2-acylglycerophosphoglycerol, n-C12:0), EC 3.1.1.5
   H2O + 2-Acyl-sn-glycero-3-phosphoglycerol dodecanoyl ⇌ H+ + ddca + Glycerophosphoglycerol  (cytosol_0)
   Genes: Photobacterium_phosphoreum_S17_bc13__testmultiplegenomes.RAST.CDS.4295 or Photobacterium_phosphoreum_S17_bc13__testmultiplegenomes.RAST.CDS.1945 or Photobacterium_phosphoreum_S17_bc13__testmultiplegenomes.RAST.CDS.4296

166. Lysophospholipase L1 (2-acylglycerophosphoethanolamine, n-C12:0) (periplasm), EC 3.1.1.5
   H2O + 1-Acyl-sn-glycero-3-phosphoethanolamine dodecanoyl ⇌ H+ + Glycerophosphoethanolamine + ddca  (cytosol_0)
   Genes: Photobacterium_phosphoreum_S17_bc13__testmultiplegenomes.RAST.CDS.4296 or Photobacterium_phosphoreum_S17_bc13__testmultiplegenomes.RAST.CDS.1945 or Photobacterium_phosphoreum_S17_bc13__testmultiplegenomes.RAST.CDS.4295

167. Lysophospholipase L2 (2-acylglycerophosphoethanolamine, n-C18:1), EC 3.1.1.5
   H2O + 2-Acyl-sn-glycero-3-phosphoethanolamine octadec-11-enoyl ⇌ H+ + Glycerophosphoethanolamine + octadecenoate  (cytosol_0)
   Genes: Photobacterium_phosphoreum_S17_bc13__testmultiplegenomes.RAST.CDS.4296 or Photobacterium_phosphoreum_S17_bc13__testmultiplegenomes.RAST.CDS.4295 or Photobacterium_phosphoreum_S17_bc13__testmultiplegenomes.RAST.CDS.1945

168. Lysophospholipase L2 (2-acylglycerophosphoethanolamine, n-C18:0), EC 3.1.1.5
   H2O + 2-Acyl-sn-glycero-3-phosphoethanolamine (n-C18:0) ⇌ H+ + Glycerophosphoethanolamine + ocdca  (cytosol_0)
   Genes: Photobacterium_phosphoreum_S17_bc13__testmultiplegenomes.RAST.CDS.4296 or Photobacterium_phosphoreum_S17_bc13__testmultiplegenomes.RAST.CDS.1945 or Photobacterium_phosphoreum_S17_bc13__testmultiplegenomes.RAST.CDS.4295

169. Lysophospholipase L1 (2-acylglycerophosphoethanolamine, n-C14:0) (periplasm), EC 3.1.1.5
   H2O + 1-Acyl-sn-glycero-3-phosphoethanolamine tetradecanoyl ⇌ H+ + Glycerophosphoethanolamine + Myristic acid  (cytosol_0)
   Genes: Photobacterium_phosphoreum_S17_bc13__testmultiplegenomes.RAST.CDS.4295 or Photobacterium_phosphoreum_S17_bc13__testmultiplegenomes.RAST.CDS.1945 or Photobacterium_phosphoreum_S17_bc13__testmultiplegenomes.RAST.CDS.4296

170. Lysophospholipase L1 (2-acylglycerophosphoethanolamine, n-C16:0) (periplasm), EC 3.1.1.5
   H2O + 1-Acyl-sn-glycero-3-phosphoethanolamine hexadecanoyl ⇌ H+ + Palmitate + Glycerophosphoethanolamine  (cytosol_0)
   Genes: Photobacterium_phosphoreum_S17_bc13__testmultiplegenomes.RAST.CDS.1945 or Photobacterium_phosphoreum_S17_bc13__testmultiplegenomes.RAST.CDS.4295 or Photobacterium_phosphoreum_S17_bc13__testmultiplegenomes.RAST.CDS.4296

171. Lysophospholipase L1 (2-acylglycerophosphoglycerol, n-C16:0) (periplasm), EC 3.1.1.5
   H2O + 1-Acyl-sn-glycero-3-phosphoglycerol hexadecanoyl ⇌ H+ + Palmitate + Glycerophosphoglycerol  (cytosol_0)
   Genes: Photobacterium_phosphoreum_S17_bc13__testmultiplegenomes.RAST.CDS.4295 or Photobacterium_phosphoreum_S17_bc13__testmultiplegenomes.RAST.CDS.1945 or Photobacterium_phosphoreum_S17_bc13__testmultiplegenomes.RAST.CDS.4296

172. Lysophospholipase L1 (2-acylglycerophosphoglycerol, n-C18:0) (periplasm), EC 3.1.1.5
   H2O + 1-Acyl-sn-glycero-3-phosphoglycerol octadecanoyl ⇌ H+ + ocdca + Glycerophosphoglycerol  (cytosol_0)
   Genes: Photobacterium_phosphoreum_S17_bc13__testmultiplegenomes.RAST.CDS.1945 or Photobacterium_phosphoreum_S17_bc13__testmultiplegenomes.RAST.CDS.4295 or Photobacterium_phosphoreum_S17_bc13__testmultiplegenomes.RAST.CDS.4296

173. 2-acyl-glycerophospho-ethanolamine acyltransferase (n-C18:0), EC 2.3.1.40
   ATP + ocdca + 2-Acyl-sn-glycero-3-phosphoethanolamine (n-C18:0) → PPi + AMP + H+ + phosphatidylethanolamine dioctadecanoyl  (cytosol_0)
   Genes: Photobacterium_phosphoreum_S17_bc13__testmultiplegenomes.RAST.CDS.4167 or Photobacterium_phosphoreum_S17_bc13__testmultiplegenomes.RAST.CDS.1198

174. 2-acyl-glycerophospho-glycerol acyltransferase (n-C18:0), EC 2.3.1.40
   ATP + ocdca + 2-Acyl-sn-glycero-3-phosphoglycerol octadecanoyl → PPi + AMP + H+ + Phosphatidylglycerol dioctadecanoyl  (cytosol_0)
   Genes: Photobacterium_phosphoreum_S17_bc13__testmultiplegenomes.RAST.CDS.4167 or Photobacterium_phosphoreum_S17_bc13__testmultiplegenomes.RAST.CDS.1198

175. Phospholipase A1 (phosphatidate, n-C18:0) (periplasm), EC 3.1.1.32
   H2O + 1,2-dioctadecanoyl-sn-glycerol 3-phosphate ⇌ H+ + ocdca + 2-octadecanoyl-sn-glycerol 3-phosphate  (cytosol_0)
   Genes: Photobacterium_phosphoreum_S17_bc13__testmultiplegenomes.RAST.CDS.952 or Photobacterium_phosphoreum_S17_bc13__testmultiplegenomes.RAST.CDS.4327

176. Lysophospholipase L2 (2-acylglycerophosphoglycerol, n-C18:0), EC 3.1.1.5
   H2O + 2-Acyl-sn-glycero-3-phosphoglycerol octadecanoyl ⇌ H+ + ocdca + Glycerophosphoglycerol  (cytosol_0)
   Genes: Photobacterium_phosphoreum_S17_bc13__testmultiplegenomes.RAST.CDS.4296 or Photobacterium_phosphoreum_S17_bc13__testmultiplegenomes.RAST.CDS.1945 or Photobacterium_phosphoreum_S17_bc13__testmultiplegenomes.RAST.CDS.4295

177. Lysophospholipase L1 (2-acylglycerophosphoglycerol, n-C14:1) (periplasm), EC 3.1.1.5
   H2O + 1-Acyl-sn-glycero-3-phosphoglycerol tetradec-7-enoyl ⇌ H+ + Glycerophosphoglycerol + tetradecenoate  (cytosol_0)
   Genes: Photobacterium_phosphoreum_S17_bc13__testmultiplegenomes.RAST.CDS.4295 or Photobacterium_phosphoreum_S17_bc13__testmultiplegenomes.RAST.CDS.1945 or Photobacterium_phosphoreum_S17_bc13__testmultiplegenomes.RAST.CDS.4296

178. Lysophospholipase L2 (2-acylglycerophosphoglycerol, n-C14:0), EC 3.1.1.5
   H2O + 2-Acyl-sn-glycero-3-phosphoglycerol tetradecanoyl ⇌ H+ + Glycerophosphoglycerol + Myristic acid  (cytosol_0)
   Genes: Photobacterium_phosphoreum_S17_bc13__testmultiplegenomes.RAST.CDS.4296 or Photobacterium_phosphoreum_S17_bc13__testmultiplegenomes.RAST.CDS.1945 or Photobacterium_phosphoreum_S17_bc13__testmultiplegenomes.RAST.CDS.4295

179. Lysophospholipase L2 (2-acylglycerophosphoglycerol, n-C18:1), EC 3.1.1.5
   H2O + 2-Acyl-sn-glycero-3-phosphoglycerol octadec-11-enoyl ⇌ H+ + Glycerophosphoglycerol + octadecenoate  (cytosol_0)
   Genes: Photobacterium_phosphoreum_S17_bc13__testmultiplegenomes.RAST.CDS.4295 or Photobacterium_phosphoreum_S17_bc13__testmultiplegenomes.RAST.CDS.1945 or Photobacterium_phosphoreum_S17_bc13__testmultiplegenomes.RAST.CDS.4296

180. Lysophospholipase L1 (2-acylglycerophosphoglycerol, n-C12:0) (periplasm), EC 3.1.1.5
   H2O + 1-Acyl-sn-glycero-3-phosphoglycerol dodecanoyl ⇌ H+ + ddca + Glycerophosphoglycerol  (cytosol_0)
   Genes: Photobacterium_phosphoreum_S17_bc13__testmultiplegenomes.RAST.CDS.4296 or Photobacterium_phosphoreum_S17_bc13__testmultiplegenomes.RAST.CDS.4295 or Photobacterium_phosphoreum_S17_bc13__testmultiplegenomes.RAST.CDS.1945

181. Lysophospholipase L1 (2-acylglycerophosphoglycerol, n-C14:0) (periplasm), EC 3.1.1.5
   H2O + 1-Acyl-sn-glycero-3-phosphoglycerol tetradecanoyl ⇌ H+ + Glycerophosphoglycerol + Myristic acid  (cytosol_0)
   Genes: Photobacterium_phosphoreum_S17_bc13__testmultiplegenomes.RAST.CDS.1945 or Photobacterium_phosphoreum_S17_bc13__testmultiplegenomes.RAST.CDS.4295 or Photobacterium_phosphoreum_S17_bc13__testmultiplegenomes.RAST.CDS.4296

182. Lysophospholipase L1 (2-acylglycerophosphoglycerol, n-C18:1) (periplasm), EC 3.1.1.5
   H2O + 1-Acyl-sn-glycero-3-phosphoglycerol octadec-11-enoyl ⇌ H+ + Glycerophosphoglycerol + octadecenoate  (cytosol_0)
   Genes: Photobacterium_phosphoreum_S17_bc13__testmultiplegenomes.RAST.CDS.4296 or Photobacterium_phosphoreum_S17_bc13__testmultiplegenomes.RAST.CDS.1945 or Photobacterium_phosphoreum_S17_bc13__testmultiplegenomes.RAST.CDS.4295

183. Lysophospholipase L2 (2-acylglycerophosphoglycerol, n-C16:1), EC 3.1.1.5
   H2O + 2-Acyl-sn-glycero-3-phosphoglycerol hexadec-9-enoyl ⇌ H+ + Glycerophosphoglycerol + hexadecenoate  (cytosol_0)
   Genes: Photobacterium_phosphoreum_S17_bc13__testmultiplegenomes.RAST.CDS.4295 or Photobacterium_phosphoreum_S17_bc13__testmultiplegenomes.RAST.CDS.1945 or Photobacterium_phosphoreum_S17_bc13__testmultiplegenomes.RAST.CDS.4296

184. 2-acyl-glycerophospho-glycerol acyltransferase (n-C16:1), EC 2.3.1.40
   ATP + hexadecenoate + 2-Acyl-sn-glycero-3-phosphoglycerol hexadec-9-enoyl → PPi + AMP + H+ + Phosphatidylglycerol dihexadec-9-enoyl  (cytosol_0)
   Genes: Photobacterium_phosphoreum_S17_bc13__testmultiplegenomes.RAST.CDS.4167 or Photobacterium_phosphoreum_S17_bc13__testmultiplegenomes.RAST.CDS.1198

185. fatty-acid--CoA ligase (hexadecenoate), peroxisomal
   ATP + CoA + hexadecenoate → PPi + AMP + Hexadecenoyl-CoA  (cytosol_0)
   Genes: Photobacterium_phosphoreum_S17_bc13__testmultiplegenomes.RAST.CDS.2946 or Photobacterium_phosphoreum_S17_bc13__testmultiplegenomes.RAST.CDS.2381 or Photobacterium_phosphoreum_S17_bc13__testmultiplegenomes.RAST.CDS.3107

186. Lysophospholipase L2 (2-acylglycerophosphoethanolamine, n-C16:1), EC 3.1.1.5
   H2O + 2-Acyl-sn-glycero-3-phosphoethanolamine hexadec-9-enoyl ⇌ H+ + Glycerophosphoethanolamine + hexadecenoate  (cytosol_0)
   Genes: Photobacterium_phosphoreum_S17_bc13__testmultiplegenomes.RAST.CDS.4295 or Photobacterium_phosphoreum_S17_bc13__testmultiplegenomes.RAST.CDS.1945 or Photobacterium_phosphoreum_S17_bc13__testmultiplegenomes.RAST.CDS.4296

187. Lysophospholipase L1 (2-acylglycerophosphoethanolamine, n-C14:1) (periplasm), EC 3.1.1.5
   H2O + 1-Acyl-sn-glycero-3-phosphoethanolamine tetradec-7-enoyl ⇌ H+ + Glycerophosphoethanolamine + tetradecenoate  (cytosol_0)
   Genes: Photobacterium_phosphoreum_S17_bc13__testmultiplegenomes.RAST.CDS.1945 or Photobacterium_phosphoreum_S17_bc13__testmultiplegenomes.RAST.CDS.4295 or Photobacterium_phosphoreum_S17_bc13__testmultiplegenomes.RAST.CDS.4296

188. 2-acyl-glycerophospho-ethanolamine acyltransferase (n-C14:1), EC 2.3.1.40
   ATP + tetradecenoate + 2-Acyl-sn-glycero-3-phosphoethanolamine tetradec-7-enoyl → PPi + AMP + H+ + phosphatidylethanolamine ditetradec-7-enoyl  (cytosol_0)
   Genes: Photobacterium_phosphoreum_S17_bc13__testmultiplegenomes.RAST.CDS.1198 or Photobacterium_phosphoreum_S17_bc13__testmultiplegenomes.RAST.CDS.4167

189. 2-acyl-glycerophospho-glycerol acyltransferase (n-C18:1), EC 2.3.1.40
   ATP + octadecenoate + 2-Acyl-sn-glycero-3-phosphoglycerol octadec-11-enoyl → PPi + AMP + H+ + Phosphatidylglycerol dioctadec-11-enoyl  (cytosol_0)
   Genes: Photobacterium_phosphoreum_S17_bc13__testmultiplegenomes.RAST.CDS.1198 or Photobacterium_phosphoreum_S17_bc13__testmultiplegenomes.RAST.CDS.4167

190. 2-acyl-glycerophospho-ethanolamine acyltransferase (n-C18:1), EC 2.3.1.40
   ATP + octadecenoate + 2-Acyl-sn-glycero-3-phosphoethanolamine octadec-11-enoyl → PPi + AMP + H+ + phosphatidylethanolamine dioctadec-11-enoyl  (cytosol_0)
   Genes: Photobacterium_phosphoreum_S17_bc13__testmultiplegenomes.RAST.CDS.1198 or Photobacterium_phosphoreum_S17_bc13__testmultiplegenomes.RAST.CDS.4167

191. fatty-acid--CoA ligase (octadecenoate)
   ATP + CoA + octadecenoate → PPi + AMP + Octadecenoyl-CoA  (cytosol_0)
   Genes: Photobacterium_phosphoreum_S17_bc13__testmultiplegenomes.RAST.CDS.2946 or Photobacterium_phosphoreum_S17_bc13__testmultiplegenomes.RAST.CDS.2381 or Photobacterium_phosphoreum_S17_bc13__testmultiplegenomes.RAST.CDS.3107

192. DNA replication
   → DNA replication  (cytosol_0)
   Genes: (Photobacterium_phosphoreum_S17_bc13__testmultiplegenomes.RAST.CDS.4156 or Photobacterium_phosphoreum_S17_bc13__testmultiplegenomes.RAST.CDS.1417) or (Photobacterium_phosphoreum_S17_bc13__testmultiplegenomes.RAST.CDS.2015 and Photobacterium_phosphoreum_S17_bc13__testmultiplegenomes.RAST.CDS.2013 and Photobacterium_phosphoreum_S17_bc13__testmultiplegenomes.RAST.CDS.1734 and Photobacterium_phosphoreum_S17_bc13__testmultiplegenomes.RAST.CDS.2875 and Photobacterium_phosphoreum_S17_bc13__testmultiplegenomes.RAST.CDS.3042 and Photobacterium_phosphoreum_S17_bc13__testmultiplegenomes.RAST.CDS.1826 and Photobacterium_phosphoreum_S17_bc13__testmultiplegenomes.RAST.CDS.1038 and Photobacterium_phosphoreum_S17_bc13__testmultiplegenomes.RAST.CDS.1384 and Photobacterium_phosphoreum_S17_bc13__testmultiplegenomes.RAST.CDS.3060 and (Photobacterium_phosphoreum_S17_bc13__testmultiplegenomes.RAST.CDS.1436 or Photobacterium_phosphoreum_S17_bc13__testmultiplegenomes.RAST.CDS.1437) and Photobacterium_phosphoreum_S17_bc13__testmultiplegenomes.RAST.CDS.2016) or Photobacterium_phosphoreum_S17_bc13__testmultiplegenomes.RAST.CDS.753 or Photobacterium_phosphoreum_S17_bc13__testmultiplegenomes.RAST.CDS.2552 or Photobacterium_phosphoreum_S17_bc13__testmultiplegenomes.RAST.CDS.2431 or Photobacterium_phosphoreum_S17_bc13__testmultiplegenomes.RAST.CDS.2388

193. Sulfate adenyltransferase
   H2O + ATP + GTP + Sulfate → Phosphate + PPi + GDP + H+ + APS  (cytosol_0)
   Genes: Photobacterium_phosphoreum_S17_bc13__testmultiplegenomes.RAST.CDS.2331 and Photobacterium_phosphoreum_S17_bc13__testmultiplegenomes.RAST.CDS.2332

194. O-Succinylbenzoyl-CoA 1,4-dihydroxy-2-naphthoate-lyase, EC 4.1.3.36
   Succinylbenzoyl-CoA → CoA + 1-4-Dihydroxy-2-naphthoate  (cytosol_0)
   Genes: Photobacterium_phosphoreum_S17_bc13__testmultiplegenomes.RAST.CDS.396

195. 12-methyl-3-hydroxy-tetra-decanoyl-ACP hydro-lyase, EC 4.2.1.0
   12-methyl-3-hydroxy-tetra-decanoyl-ACP ⇌ H2O + 12-methyl-trans-tetra-dec-2-enoyl-ACP  (cytosol_0)
   Genes: Photobacterium_phosphoreum_S17_bc13__testmultiplegenomes.RAST.CDS.505

196. Lactose galactohydrolase, EC 3.2.1.108, 3.2.1.23
   H2O + LACT ⇌ D-Glucose + Galactose  (cytosol_0)
   Genes: Photobacterium_phosphoreum_S17_bc13__testmultiplegenomes.RAST.CDS.612

197. P1 P5 bis5 adenosylpentaphosphate nucleotidohydrolase ATP forming, EC 3.6.1.61
   H2O + Bis(5'-adenosyl) pentaphosphate ⇌ ATP + ADP  (cytosol_0)
   Genes: Photobacterium_phosphoreum_S17_bc13__testmultiplegenomes.RAST.CDS.2360

198. 8-methyl-3-hydroxy-decanoyl-ACP hydro-lyase, EC 4.2.1.0
   8-methyl-3-hydroxy-decanoyl-ACP ⇌ H2O + 8-methyl-trans-dec-2-enoyl-ACP  (cytosol_0)
   Genes: Photobacterium_phosphoreum_S17_bc13__testmultiplegenomes.RAST.CDS.505

199. Methyltransferase, EC 2.1.1.-
   S-Adenosyl-L-methionine + Tetrahydropteroyltri-L-glutamate → S-Adenosyl-homocysteine + H+ + 5-Methyltetrahydropteroyltri-L-glutamate  (cytosol_0)
   Genes: Photobacterium_phosphoreum_S17_bc13__testmultiplegenomes.RAST.CDS.936

200. diacylglycerol kinase (n-C14:1), EC 2.7.1.107
   ATP + 1,2-Diacyl-sn-glycerol ditetradec-7-enoyl → ADP + 1,2-ditetradec-7-enoyl-sn-glycerol 3-phosphate  (cytosol_0)
   Genes: Photobacterium_phosphoreum_S17_bc13__testmultiplegenomes.RAST.CDS.3362

201. CDP-diacylglycerol synthetase (n-C14:1), EC 2.7.7.41
   CTP + 1,2-ditetradec-7-enoyl-sn-glycerol 3-phosphate → PPi + H+ + CDP-1,2-ditetradec-7-enoylglycerol  (cytosol_0)
   Genes: Photobacterium_phosphoreum_S17_bc13__testmultiplegenomes.RAST.CDS.1447

202. anteisoheptadecanoyl-Diacylglycerol kinase, EC 2.7.1.107
   ATP + 1,2-Dianteisoheptadecanoyl-sn-glycerol ⇌ ADP + 1,2-dianteisoheptadecanoyl-sn-glycerol 3-phosphate  (cytosol_0)
   Genes: Photobacterium_phosphoreum_S17_bc13__testmultiplegenomes.RAST.CDS.3362

203. anteisoheptadecanoyl-phosphatidate cytidylyltransferase, EC 2.7.7.41
   CTP + 1,2-dianteisoheptadecanoyl-sn-glycerol 3-phosphate → PPi + H+ + CDP-1,2-dianteisoheptadecanoylglycerol  (cytosol_0)
   Genes: Photobacterium_phosphoreum_S17_bc13__testmultiplegenomes.RAST.CDS.1447

204. 5-methyl-3-hydroxy-hexanoyl-ACP hydro-lyase, EC 4.2.1.0
   5-methyl-3-hydroxy-hexanoyl-ACP ⇌ H2O + 5-methyl-trans-hex-2-enoyl-ACP  (cytosol_0)
   Genes: Photobacterium_phosphoreum_S17_bc13__testmultiplegenomes.RAST.CDS.1441 or Photobacterium_phosphoreum_S17_bc13__testmultiplegenomes.RAST.CDS.505

205. 7-methyl-3-hydroxy-octanoyl-ACP hydro-lyase, EC 4.2.1.0
   7-methyl-3-hydroxy-octanoyl-ACP ⇌ H2O + 7-methyl-trans-oct-2-enoyl-ACP  (cytosol_0)
   Genes: Photobacterium_phosphoreum_S17_bc13__testmultiplegenomes.RAST.CDS.1441 or Photobacterium_phosphoreum_S17_bc13__testmultiplegenomes.RAST.CDS.505

206. Spermidine acetyltransferase (N8), EC 2.3.1.57
   Acetyl-CoA + Spermidine → CoA + H+ + N8-Acetylspermidine  (cytosol_0)
   Genes: Photobacterium_phosphoreum_S17_bc13__testmultiplegenomes.RAST.CDS.3971

207. ATP L selenomethione S adenosyltransferase, EC 2.5.1.6
   H2O + ATP + Selenomethionine → Phosphate + PPi + H+ + Se-Adenosylselenomethionine  (cytosol_0)
   Genes: Photobacterium_phosphoreum_S17_bc13__testmultiplegenomes.RAST.CDS.1594

208. NAD kinase (dTTP), EC 2.7.1.23
   NAD + TTP → NADP + H+ + dTDP  (cytosol_0)
   Genes: Photobacterium_phosphoreum_S17_bc13__testmultiplegenomes.RAST.CDS.2602

209. palmitoyl-lipoteichoic acid synthesis (n=24), linked, N-acetylglucosamine substituted, EC 2.7.8.-
   24 UDP-N-acetylglucosamine + Palmitoyllipoteichoic acid (n=24), linked, unsubstituted ⇌ 24 UDP + Palmitoyllipoteichoic acid (n=24), linked, N-acetyl-D-glucosamine  (cytosol_0)
   Genes: Photobacterium_phosphoreum_S17_bc13__testmultiplegenomes.RAST.CDS.2777

210. methionyl aminopeptidase
   H2O + gly-pro-L → Glycine + L-Proline  (cytosol_0)
   Genes: Photobacterium_phosphoreum_S17_bc13__testmultiplegenomes.RAST.CDS.1453 or Photobacterium_phosphoreum_S17_bc13__testmultiplegenomes.RAST.CDS.515 or (Photobacterium_phosphoreum_S17_bc13__testmultiplegenomes.RAST.CDS.3273 or Photobacterium_phosphoreum_S17_bc13__testmultiplegenomes.RAST.CDS.2432) or (Photobacterium_phosphoreum_S17_bc13__testmultiplegenomes.RAST.CDS.2663 or Photobacterium_phosphoreum_S17_bc13__testmultiplegenomes.RAST.CDS.2664)

211. proline oxidase, EC 1.5.1.2
   L-Proline + Ubiquinone-8 → H+ + 1-Pyrroline-5-carboxylate + Ubiquinol-8  (cytosol_0)
   Genes: Photobacterium_phosphoreum_S17_bc13__testmultiplegenomes.RAST.CDS.3208

212. (S)-2-methylbutanoyl-CoA:oxygen 2,3-oxidoreductase, EC 1.3.99.2
   O2 + 2 2-Methylbutyryl-CoA → 2 H2O + 2 Tiglyl-CoA  (cytosol_0)
   Genes: Photobacterium_phosphoreum_S17_bc13__testmultiplegenomes.RAST.CDS.600

213. FACOAL150(anteiso), EC 6.2.1.3
   ATP + CoA + fa4 → PPi + AMP + fa4coa  (cytosol_0)
   Genes: Photobacterium_phosphoreum_S17_bc13__testmultiplegenomes.RAST.CDS.3107 or Photobacterium_phosphoreum_S17_bc13__testmultiplegenomes.RAST.CDS.2381 or Photobacterium_phosphoreum_S17_bc13__testmultiplegenomes.RAST.CDS.2946

214. 3-hydroxyacyl-[acyl-carrier-protein] dehydratase (n-C4:0), EC 4.2.1.58
   (R)-3-Hydroxyacyl-[acyl-carrier protein] ⇌ H2O + But-2-enoyl-[acyl-carrier protein]  (cytosol_0)
   Genes: Photobacterium_phosphoreum_S17_bc13__testmultiplegenomes.RAST.CDS.505

215. isopentadecanoyl-Diacylglycerol kinase, EC 2.7.1.107
   ATP + 1,2-Diisopentadecanoyl-sn-glycerol ⇌ ADP + 1,2-diisopentadecanoyl-sn-glycerol 3-phosphate  (cytosol_0)
   Genes: Photobacterium_phosphoreum_S17_bc13__testmultiplegenomes.RAST.CDS.3362

216. isopentadecanoyl-phosphatidate cytidylyltransferase, EC 2.7.7.41
   CTP + 1,2-diisopentadecanoyl-sn-glycerol 3-phosphate → PPi + H+ + CDP-1,2-diisopentadecanoylglycerol  (cytosol_0)
   Genes: Photobacterium_phosphoreum_S17_bc13__testmultiplegenomes.RAST.CDS.1447

217. anteisopentadecanoyl-lipoteichoic acid synthesis (n=24), linked, N-acetylglucosamine substituted, EC 2.7.8.-
   24 UDP-N-acetylglucosamine + Anteisopentadecanoyllipoteichoic acid (n=24), linked, unsubstituted ⇌ 24 UDP + Anteisopentadecanoyllipoteichoic acid (n=24), linked, N-acetyl-D-glucosamine  (cytosol_0)
   Genes: Photobacterium_phosphoreum_S17_bc13__testmultiplegenomes.RAST.CDS.2777

218. diacylglycerol kinase (n-C16:0), EC 2.7.1.107
   ATP + 1,2-Diacyl-sn-glycerol dihexadecanoyl → ADP + 1,2-dihexadecanoyl-sn-glycerol 3-phosphate  (cytosol_0)
   Genes: Photobacterium_phosphoreum_S17_bc13__testmultiplegenomes.RAST.CDS.3362

219. CDP-diacylglycerol synthetase (n-C16:0), EC 2.7.7.41
   CTP + 1,2-dihexadecanoyl-sn-glycerol 3-phosphate → PPi + H+ + CDP-1,2-dihexadecanoylglycerol  (cytosol_0)
   Genes: Photobacterium_phosphoreum_S17_bc13__testmultiplegenomes.RAST.CDS.1447

220. Undecaprenyl-diphospho-N-acetylmuramoyl-(N-acetylglucosamine)-, EC 6.3.1.2
   ATP + NH3 + Undecaprenyl-diphospho-N-acetylmuramoyl-(N-acetylglucosamine)-L-alanyl-D-glutamyl-L-lysyl-D-alanyl-D-alanine → ADP + Phosphate + H+ + Undecaprenyl-diphospho-N-acetylmuramoyl-(N-acetylglucosamine)-L-alanyl-D-glutaminyl-L-lysyl-D-alanyl-D-alanine  (cytosol_0)
   Genes: Photobacterium_phosphoreum_S17_bc13__testmultiplegenomes.RAST.CDS.2138

221. 11-methyl-3-hydroxy-dodecanoyl-ACP hydro-lyase, EC 4.2.1.0
   11-methyl-3-hydroxy-dodecanoyl-ACP ⇌ H2O + 11-methyl-trans-dodec-2-enoyl-ACP  (cytosol_0)
   Genes: Photobacterium_phosphoreum_S17_bc13__testmultiplegenomes.RAST.CDS.505 or Photobacterium_phosphoreum_S17_bc13__testmultiplegenomes.RAST.CDS.1441

222. 6-methyl-3-hydroxy-octanoyl-ACP hydro-lyase, EC 4.2.1.0
   6-methyl-3-hydroxy-octanoyl-ACP ⇌ H2O + 6-methyl-trans-oct-2-enoyl-ACP  (cytosol_0)
   Genes: Photobacterium_phosphoreum_S17_bc13__testmultiplegenomes.RAST.CDS.505

223. RNA transcription
   → RNA transcription  (cytosol_0)
   Genes: Photobacterium_phosphoreum_S17_bc13__testmultiplegenomes.RAST.CDS.1546 and Photobacterium_phosphoreum_S17_bc13__testmultiplegenomes.RAST.CDS.1745 and (Photobacterium_phosphoreum_S17_bc13__testmultiplegenomes.RAST.CDS.2183 or Photobacterium_phosphoreum_S17_bc13__testmultiplegenomes.RAST.CDS.2184) and Photobacterium_phosphoreum_S17_bc13__testmultiplegenomes.RAST.CDS.2538 and (Photobacterium_phosphoreum_S17_bc13__testmultiplegenomes.RAST.CDS.2183 or Photobacterium_phosphoreum_S17_bc13__testmultiplegenomes.RAST.CDS.2184) and Photobacterium_phosphoreum_S17_bc13__testmultiplegenomes.RAST.CDS.2387 and Photobacterium_phosphoreum_S17_bc13__testmultiplegenomes.RAST.CDS.1239 and Photobacterium_phosphoreum_S17_bc13__testmultiplegenomes.RAST.CDS.2023

224. 3-hydroxyacyl-[acyl-carrier-protein] dehydratase (n-C12:1), EC 4.2.1.61
   (R)-3-hydroxy-cis-dodec-5-enoyl-[acyl-carrier protein] ⇌ H2O + trans-3-cis-5-dodecenoyl-[acyl-carrier protein]  (cytosol_0)
   Genes: Photobacterium_phosphoreum_S17_bc13__testmultiplegenomes.RAST.CDS.505 or Photobacterium_phosphoreum_S17_bc13__testmultiplegenomes.RAST.CDS.1441

225. murein D,D-carboxypeptidase (murein5p4p) (periplasm), EC 3.4.16.4
   H2O + two linked disacharide pentapeptide and tetrapeptide murein units (uncrosslinked, middle of chain) ⇌ D-Alanine + two linked disacharide tetrapeptide murein units (uncrosslinked, middle of chain)  (cytosol_0)
   Genes: Photobacterium_phosphoreum_S17_bc13__testmultiplegenomes.RAST.CDS.3554 or Photobacterium_phosphoreum_S17_bc13__testmultiplegenomes.RAST.CDS.2528 or Photobacterium_phosphoreum_S17_bc13__testmultiplegenomes.RAST.CDS.480 or Photobacterium_phosphoreum_S17_bc13__testmultiplegenomes.RAST.CDS.1390

226. murein D,D-carboxypeptidase (murein5px4p) (periplasm), EC 3.4.16.4
   H2O + two disacharide linked murein units, pentapeptide crosslinked tetrapeptide (A2pm->D-ala) (middle of chain) ⇌ D-Alanine + two disacharide linked murein units, tetrapeptide corsslinked tetrapeptide (A2pm->D-ala) (middle of chain)  (cytosol_0)
   Genes: Photobacterium_phosphoreum_S17_bc13__testmultiplegenomes.RAST.CDS.3554 or Photobacterium_phosphoreum_S17_bc13__testmultiplegenomes.RAST.CDS.2528 or Photobacterium_phosphoreum_S17_bc13__testmultiplegenomes.RAST.CDS.480 or Photobacterium_phosphoreum_S17_bc13__testmultiplegenomes.RAST.CDS.1390

227. 3-hydroxyacyl-[acyl-carrier-protein] dehydratase (n-C18:1), EC 4.2.1.61
   (R)-3-hydroxy-cis-vacc-11-enoyl-[acyl-carrier protein] ⇌ H2O + trans-3-cis-11-vacceoyl-[acyl-carrier protein]  (cytosol_0)
   Genes: Photobacterium_phosphoreum_S17_bc13__testmultiplegenomes.RAST.CDS.505

228. Ferrocytochrome-c:oxygen oxidoreductase, EC 1.7.2.1, 1.9.3.1
   O2 + 4 H+ + 4 Cytochrome c2+ → 2 H2O + 4 Cytochrome c3+  (cytosol_0)
   Genes: Photobacterium_phosphoreum_S17_bc13__testmultiplegenomes.RAST.CDS.1916 or Photobacterium_phosphoreum_S17_bc13__testmultiplegenomes.RAST.CDS.1913 or Photobacterium_phosphoreum_S17_bc13__testmultiplegenomes.RAST.CDS.1915

229. Ferrocytochrome-c:hydrogen-peroxide oxidoreductase, EC 1.11.1.5
   H2O2 + 2 H+ + 2 Cytochrome c2+ ⇌ 2 H2O + 2 Cytochrome c3+  (cytosol_0)
   Genes: Photobacterium_phosphoreum_S17_bc13__testmultiplegenomes.RAST.CDS.3960

230. 14-methyl-3-hydroxy-hexa-decanoyl-ACP hydro-lyase, EC 4.2.1.0
   14-methyl-3-hydroxy-hexa-decanoyl-ACP ⇌ H2O + 14-methyl-trans-hexa-dec-2-enoyl-ACP  (cytosol_0)
   Genes: Photobacterium_phosphoreum_S17_bc13__testmultiplegenomes.RAST.CDS.1441 or Photobacterium_phosphoreum_S17_bc13__testmultiplegenomes.RAST.CDS.505

231. aldehyde dehydrogenase (aminoacetaldehyde, NAD)
   H2O + NAD + Aminoacetaldehyde → NADH + Glycine + 2 H+  (cytosol_0)
   Genes: Photobacterium_phosphoreum_S17_bc13__testmultiplegenomes.RAST.CDS.3969

232. Acetyl-CoA:maltose O-acetyltransferase, EC 2.3.1.79
   Acetyl-CoA + Maltose → CoA + Acetyl-maltose  (cytosol_0)
   Genes: Photobacterium_phosphoreum_S17_bc13__testmultiplegenomes.RAST.CDS.3641 or Photobacterium_phosphoreum_S17_bc13__testmultiplegenomes.RAST.CDS.4043

233. aminopeptidase, EC 3.4.13.18
   H2O + Ala-Leu → L-Alanine + L-Leucine  (cytosol_0)
   Genes: Photobacterium_phosphoreum_S17_bc13__testmultiplegenomes.RAST.CDS.1453 or Photobacterium_phosphoreum_S17_bc13__testmultiplegenomes.RAST.CDS.515 or (Photobacterium_phosphoreum_S17_bc13__testmultiplegenomes.RAST.CDS.3273 or Photobacterium_phosphoreum_S17_bc13__testmultiplegenomes.RAST.CDS.2432) or (Photobacterium_phosphoreum_S17_bc13__testmultiplegenomes.RAST.CDS.2663 or Photobacterium_phosphoreum_S17_bc13__testmultiplegenomes.RAST.CDS.2664)

234. 15-methyl-3-hydroxy-hexa-decanoyl-ACP hydro-lyase, EC 4.2.1.0
   15-methyl-3-hydroxy-hexa-decanoyl-ACP ⇌ H2O + 15-methyl-trans-hexa-dec-2-enoyl-ACP  (cytosol_0)
   Genes: Photobacterium_phosphoreum_S17_bc13__testmultiplegenomes.RAST.CDS.505 or Photobacterium_phosphoreum_S17_bc13__testmultiplegenomes.RAST.CDS.1441

235. myristoyl-lipoteichoic acid synthesis (n=24), linked, glucose substituted, EC 2.4.1.52
   24 UDP-glucose + Myristoyllipoteichoic acid (n=24), linked, unsubstituted ⇌ 24 UDP + Myristoyllipoteichoic acid (n=24), linked, glucose substituted  (cytosol_0)
   Genes: Photobacterium_phosphoreum_S17_bc13__testmultiplegenomes.RAST.CDS.1860 or Photobacterium_phosphoreum_S17_bc13__testmultiplegenomes.RAST.CDS.1859

236. FACOAL170(anteiso), EC 6.2.1.3
   ATP + CoA + fa12 → PPi + AMP + fa12coa  (cytosol_0)
   Genes: Photobacterium_phosphoreum_S17_bc13__testmultiplegenomes.RAST.CDS.2946 or Photobacterium_phosphoreum_S17_bc13__testmultiplegenomes.RAST.CDS.2381 or Photobacterium_phosphoreum_S17_bc13__testmultiplegenomes.RAST.CDS.3107

237. Protein biosynthesis
   → Protein biosynthesis  (cytosol_0)
   Genes: (Photobacterium_phosphoreum_S17_bc13__testmultiplegenomes.RAST.CDS.2022 and Photobacterium_phosphoreum_S17_bc13__testmultiplegenomes.RAST.CDS.206 and Photobacterium_phosphoreum_S17_bc13__testmultiplegenomes.RAST.CDS.211 and Photobacterium_phosphoreum_S17_bc13__testmultiplegenomes.RAST.CDS.205 and Photobacterium_phosphoreum_S17_bc13__testmultiplegenomes.RAST.CDS.1770 and Photobacterium_phosphoreum_S17_bc13__testmultiplegenomes.RAST.CDS.1877 and Photobacterium_phosphoreum_S17_bc13__testmultiplegenomes.RAST.CDS.1744 and Photobacterium_phosphoreum_S17_bc13__testmultiplegenomes.RAST.CDS.1681 and Photobacterium_phosphoreum_S17_bc13__testmultiplegenomes.RAST.CDS.1764 and Photobacterium_phosphoreum_S17_bc13__testmultiplegenomes.RAST.CDS.2256 and Photobacterium_phosphoreum_S17_bc13__testmultiplegenomes.RAST.CDS.1758 and Photobacterium_phosphoreum_S17_bc13__testmultiplegenomes.RAST.CDS.2542 and Photobacterium_phosphoreum_S17_bc13__testmultiplegenomes.RAST.CDS.1757 and Photobacterium_phosphoreum_S17_bc13__testmultiplegenomes.RAST.CDS.1766 and Photobacterium_phosphoreum_S17_bc13__testmultiplegenomes.RAST.CDS.1771 and Photobacterium_phosphoreum_S17_bc13__testmultiplegenomes.RAST.CDS.1763 and Photobacterium_phosphoreum_S17_bc13__testmultiplegenomes.RAST.CDS.2516 and Photobacterium_phosphoreum_S17_bc13__testmultiplegenomes.RAST.CDS.1074 and Photobacterium_phosphoreum_S17_bc13__testmultiplegenomes.RAST.CDS.2519 and Photobacterium_phosphoreum_S17_bc13__testmultiplegenomes.RAST.CDS.1755 and Photobacterium_phosphoreum_S17_bc13__testmultiplegenomes.RAST.CDS.1048 and Photobacterium_phosphoreum_S17_bc13__testmultiplegenomes.RAST.CDS.1062 and Photobacterium_phosphoreum_S17_bc13__testmultiplegenomes.RAST.CDS.1760 and Photobacterium_phosphoreum_S17_bc13__testmultiplegenomes.RAST.CDS.2258 and Photobacterium_phosphoreum_S17_bc13__testmultiplegenomes.RAST.CDS.1746 and Photobacterium_phosphoreum_S17_bc13__testmultiplegenomes.RAST.CDS.1761 and Photobacterium_phosphoreum_S17_bc13__testmultiplegenomes.RAST.CDS.2065 and Photobacterium_phosphoreum_S17_bc13__testmultiplegenomes.RAST.CDS.1876 and Photobacterium_phosphoreum_S17_bc13__testmultiplegenomes.RAST.CDS.1825 and Photobacterium_phosphoreum_S17_bc13__testmultiplegenomes.RAST.CDS.1511 and Photobacterium_phosphoreum_S17_bc13__testmultiplegenomes.RAST.CDS.1774 and Photobacterium_phosphoreum_S17_bc13__testmultiplegenomes.RAST.CDS.2985 and Photobacterium_phosphoreum_S17_bc13__testmultiplegenomes.RAST.CDS.1749 and Photobacterium_phosphoreum_S17_bc13__testmultiplegenomes.RAST.CDS.2762 and Photobacterium_phosphoreum_S17_bc13__testmultiplegenomes.RAST.CDS.2390 and Photobacterium_phosphoreum_S17_bc13__testmultiplegenomes.RAST.CDS.1753 and Photobacterium_phosphoreum_S17_bc13__testmultiplegenomes.RAST.CDS.2352 and Photobacterium_phosphoreum_S17_bc13__testmultiplegenomes.RAST.CDS.1769 and Photobacterium_phosphoreum_S17_bc13__testmultiplegenomes.RAST.CDS.4120 and Photobacterium_phosphoreum_S17_bc13__testmultiplegenomes.RAST.CDS.210 and Photobacterium_phosphoreum_S17_bc13__testmultiplegenomes.RAST.CDS.1767 and Photobacterium_phosphoreum_S17_bc13__testmultiplegenomes.RAST.CDS.2259 and Photobacterium_phosphoreum_S17_bc13__testmultiplegenomes.RAST.CDS.2353 and Photobacterium_phosphoreum_S17_bc13__testmultiplegenomes.RAST.CDS.2181 and Photobacterium_phosphoreum_S17_bc13__testmultiplegenomes.RAST.CDS.2937 and (Photobacterium_phosphoreum_S17_bc13__testmultiplegenomes.RAST.CDS.1800 or Photobacterium_phosphoreum_S17_bc13__testmultiplegenomes.RAST.CDS.3151) and Photobacterium_phosphoreum_S17_bc13__testmultiplegenomes.RAST.CDS.105 and Photobacterium_phosphoreum_S17_bc13__testmultiplegenomes.RAST.CDS.1768 and Photobacterium_phosphoreum_S17_bc13__testmultiplegenomes.RAST.CDS.1754 and Photobacterium_phosphoreum_S17_bc13__testmultiplegenomes.RAST.CDS.2180 and Photobacterium_phosphoreum_S17_bc13__testmultiplegenomes.RAST.CDS.1751 and Photobacterium_phosphoreum_S17_bc13__testmultiplegenomes.RAST.CDS.1382 and Photobacterium_phosphoreum_S17_bc13__testmultiplegenomes.RAST.CDS.2968 and Photobacterium_phosphoreum_S17_bc13__testmultiplegenomes.RAST.CDS.1680 and Photobacterium_phosphoreum_S17_bc13__testmultiplegenomes.RAST.CDS.1756 and Photobacterium_phosphoreum_S17_bc13__testmultiplegenomes.RAST.CDS.2430 and Photobacterium_phosphoreum_S17_bc13__testmultiplegenomes.RAST.CDS.1747 and Photobacterium_phosphoreum_S17_bc13__testmultiplegenomes.RAST.CDS.1762 and Photobacterium_phosphoreum_S17_bc13__testmultiplegenomes.RAST.CDS.1748 and Photobacterium_phosphoreum_S17_bc13__testmultiplegenomes.RAST.CDS.2011 and Photobacterium_phosphoreum_S17_bc13__testmultiplegenomes.RAST.CDS.2010 and Photobacterium_phosphoreum_S17_bc13__testmultiplegenomes.RAST.CDS.1508 and Photobacterium_phosphoreum_S17_bc13__testmultiplegenomes.RAST.CDS.2670 and Photobacterium_phosphoreum_S17_bc13__testmultiplegenomes.RAST.CDS.1523 and Photobacterium_phosphoreum_S17_bc13__testmultiplegenomes.RAST.CDS.1759 and Photobacterium_phosphoreum_S17_bc13__testmultiplegenomes.RAST.CDS.1765 and Photobacterium_phosphoreum_S17_bc13__testmultiplegenomes.RAST.CDS.1452 and Photobacterium_phosphoreum_S17_bc13__testmultiplegenomes.RAST.CDS.203 and Photobacterium_phosphoreum_S17_bc13__testmultiplegenomes.RAST.CDS.1752 and Photobacterium_phosphoreum_S17_bc13__testmultiplegenomes.RAST.CDS.1775 and (Photobacterium_phosphoreum_S17_bc13__testmultiplegenomes.RAST.CDS.2448 or Photobacterium_phosphoreum_S17_bc13__testmultiplegenomes.RAST.CDS.2503)) or Photobacterium_phosphoreum_S17_bc13__testmultiplegenomes.RAST.CDS.1434 or (Photobacterium_phosphoreum_S17_bc13__testmultiplegenomes.RAST.CDS.748 or Photobacterium_phosphoreum_S17_bc13__testmultiplegenomes.RAST.CDS.749) or Photobacterium_phosphoreum_S17_bc13__testmultiplegenomes.RAST.CDS.2179 or Photobacterium_phosphoreum_S17_bc13__testmultiplegenomes.RAST.CDS.2182